Cysteine and methionine metabolism - Naumovozyma castellii
KEGG pathway ncs00270
Organism: Naumovozyma castellii (Eukaryotes > Fungi > Ascomycetes > Saccharomycetes)
Genes are placed on KEGG's reference pathway by orthology. The organism may not use every step.
Class: Metabolism > Amino acid metabolism

Cysteine and methionine are sulfur-containing amino acids. Cysteine is synthesized from serine through different pathways in different organism groups. In bacteria and plants, cysteine is converted from serine (via acetylserine) by transfer of hydrogen sulfide. In animals, methionine-derived homocysteine is used as sulfur source and its condensation product with serine (cystathionine) is converted to cysteine. Cysteine is metabolized to pyruvate in multiple routes. Methionine is an essential amino acid, which animals cannot synthesize. In bacteria and plants, methionine is synthesized from aspartate. S-Adenosylmethionine (SAM), synthesized from methionine and ATP, is a methyl group donor in many important transfer reactions including DNA methylation for regulation of gene expression. SAM may also be used to regenerate methionine in the methionine salvage pathway.

Methionine salvage pathway (module M00034, complete in this genome):
1. L-Methionine => S-Adenosyl-L-methionine. Orthophosphate + Diphosphate + S-Adenosyl-L-methionine <=> ATP + L-Methionine + H2O (R00177, EC 2.5.1.6). Catalysed by S-adenosylmethionine synthetase: NCAS0A00450 (NCAS_0A00450), NCAS0B08650 (NCAS_0B08650).
2. S-Adenosyl-L-methionine => S-Adenosylmethioninamine. S-Adenosyl-L-methionine + H+ <=> S-Adenosylmethioninamine + CO2 (R00178, EC 4.1.1.50). Catalysed by S-adenosylmethionine decarboxylase: NCAS0C00670 (NCAS_0C00670).
3. S-Adenosylmethioninamine => 5'-Methylthioadenosine. S-Adenosylmethioninamine + Putrescine <=> 5'-Methylthioadenosine + Spermidine (R01920, EC 2.5.1.16). Catalysed by spermidine synthase: NCAS0I01080 (NCAS_0I01080).
4. 5'-Methylthioadenosine => 5-Methylthio-D-ribose. Reaction R01401. No gene is listed for this step.
5. 5-Methylthio-D-ribose => S-Methyl-5-thio-D-ribose 1-phosphate. Reaction R04143. No gene is listed for this step.
  Alternative to steps 4-5: 5'-Methylthioadenosine => S-Methyl-5-thio-D-ribose 1-phosphate. 5'-Methylthioadenosine + Orthophosphate <=> Adenine + S-Methyl-5-thio-D-ribose 1-phosphate (R01402, EC 2.4.2.28). Catalysed by 5'-methylthioadenosine phosphorylase: NCAS0D02760 (NCAS_0D02760).
6. S-Methyl-5-thio-D-ribose 1-phosphate <=> S-Methyl-5-thio-D-ribulose 1-phosphate (R04420, EC 5.3.1.23). Catalysed by methylthioribose-1-phosphate isomerase: NCAS0A11600 (NCAS_0A11600).
7. S-Methyl-5-thio-D-ribulose 1-phosphate => 2,3-Diketo-5-methylthiopentyl-1-phosphate. S-Methyl-5-thio-D-ribulose 1-phosphate <=> 2,3-Diketo-5-methylthiopentyl-1-phosphate + H2O (R07392, EC 4.2.1.109). Catalysed by methylthioribulose-1-phosphate dehydratase: NCAS0D01680 (NCAS_0D01680).
8. 2,3-Diketo-5-methylthiopentyl-1-phosphate => 2-Hydroxy-3-keto-5-methylthiopentenyl-1-phosphate. Reaction R07393. No gene is listed for this step.
9. 2-Hydroxy-3-keto-5-methylthiopentenyl-1-phosphate => 1,2-Dihydroxy-5-(methylthio)pent-1-en-3-one. Reaction R07394. No gene is listed for this step.
  Alternative to steps 8-9: 2,3-Diketo-5-methylthiopentyl-1-phosphate => 1,2-Dihydroxy-5-(methylthio)pent-1-en-3-one. 2,3-Diketo-5-methylthiopentyl-1-phosphate + H2O <=> 1,2-Dihydroxy-5-(methylthio)pent-1-en-3-one + Orthophosphate (R07395, EC 3.1.3.77). Catalysed by enolase-phosphatase E1: NCAS0G04130 (NCAS_0G04130).
10. 1,2-Dihydroxy-5-(methylthio)pent-1-en-3-one => 4-Methylthio-2-oxobutanoic acid. 1,2-Dihydroxy-5-(methylthio)pent-1-en-3-one + Oxygen <=> 4-Methylthio-2-oxobutanoic acid + Formate (R07364, EC 1.13.11.54). Catalysed by 1,2-dihydroxy-3-keto-5-methylthiopentene dioxygenase: NCAS0F00990 (NCAS_0F00990).
11. 4-Methylthio-2-oxobutanoic acid => L-Methionine. Reaction R07396 or R12507. No gene is listed for this step.

Cysteine biosynthesis, homocysteine + serine => cysteine (module M00338, complete in this genome):
1. L-Serine + L-Homocysteine => L-Cystathionine. L-Serine + L-Homocysteine <=> L-Cystathionine + H2O (R01290, EC 4.2.1.22). Catalysed by cystathionine beta-synthase: NCAS0C05620 (NCAS_0C05620).
2. L-Cystathionine <=> L-Cysteine. L-Cystathionine + H2O <=> L-Cysteine + Ammonia + 2-Oxobutanoate (R01001, EC 4.4.1.1). Catalysed by cystathionine gamma-lyase: NCAS0F01520 (NCAS_0F01520).

Methionine biosynthesis, aspartate => homoserine => methionine (module M00017, partly present):
1. L-Aspartate => 4-Phospho-L-aspartate. ATP + L-Aspartate <=> ADP + 4-Phospho-L-aspartate (R00480, EC 2.7.2.4). Catalysed by aspartate kinase: NCAS0E03110 (NCAS_0E03110).
2. 4-Phospho-L-aspartate => L-Aspartate 4-semialdehyde. L-Aspartate 4-semialdehyde + Orthophosphate + NADP+ <=> 4-Phospho-L-aspartate + NADPH + H+ (R02291, EC 1.2.1.11). Catalysed by aspartate-semialdehyde dehydrogenase: NCAS0B03400 (NCAS_0B03400).
3. L-Aspartate 4-semialdehyde <=> L-Homoserine. L-Homoserine + NAD+ <=> L-Aspartate 4-semialdehyde + NADH + H+ (R01773, EC 1.1.1.3). Catalysed by homoserine dehydrogenase: NCAS0A06370 (NCAS_0A06370). Alternatively: L-Homoserine + NADP+ <=> L-Aspartate 4-semialdehyde + NADPH + H+ (R01775, EC 1.1.1.3). Catalysed by homoserine dehydrogenase: NCAS0A06370.
4. L-Homoserine <=> O-Succinyl-L-homoserine. Succinyl-CoA + L-Homoserine <=> CoA + O-Succinyl-L-homoserine (R01777, EC 2.3.1.46). Catalysed by homoserine O-acetyltransferase/O-succinyltransferase: NCAS0A00540 (NCAS_0A00540).
5. O-Succinyl-L-homoserine => L-Cystathionine. O-Succinyl-L-homoserine + L-Cysteine <=> L-Cystathionine + Succinate (R03260, EC 2.5.1.48). Catalysed by cystathionine gamma-synthase: NCAS0A06270 (NCAS_0A06270).
6. From the product of step 3: L-Homoserine => O-Phospho-L-homoserine. ATP + L-Homoserine <=> ADP + O-Phospho-L-homoserine (R01771, EC 2.7.1.39). Catalysed by homoserine kinase: NCAS0A06740 (NCAS_0A06740).
7. O-Phospho-L-homoserine => L-Cystathionine. Reaction R13363. No gene is listed for this step.
8. L-Cystathionine => L-Homocysteine. Reaction R01286. No gene is listed for this step.
9. L-Homocysteine => L-Methionine. 5-Methyltetrahydropteroyltri-L-glutamate + L-Homocysteine <=> Tetrahydropteroyltri-L-glutamate + L-Methionine (R04405, EC 2.1.1.14). Catalysed by 5-methyltetrahydropteroyltriglutamate--homocysteine methyltransferase: NCAS0A14310 (NCAS_0A14310).

Further reactions:
  S-Adenosyl-L-homocysteine => L-Homocysteine. S-Adenosyl-L-homocysteine + H2O <=> Adenosine + L-Homocysteine (R00192, EC 3.13.2.1). Catalysed by adenosylhomocysteinase: NCAS0F03870 (NCAS_0F03870).
  O-Acetyl-L-serine + Hydrogen sulfide => L-Cysteine. O-Acetyl-L-serine + Hydrogen sulfide <=> L-Cysteine + Acetate (R00897, EC 2.5.1.47). Catalysed by cysteine synthase: NCAS0A05220 (NCAS_0A05220); O-acetylhomoserine/O-acetylserine sulfhydrylase: NCAS0A05810 (NCAS_0A05810).
  S-Adenosylmethioninamine => 5'-Methylthioadenosine. S-Adenosylmethioninamine + Spermidine <=> 5'-Methylthioadenosine + Spermine (R02869, EC 2.5.1.22). Catalysed by spermine synthase: NCAS0C03110 (NCAS_0C03110).
  1,2-Dihydroxy-5-(methylthio)pent-1-en-3-one => 3-(Methylthio)propanoate. 1,2-Dihydroxy-5-(methylthio)pent-1-en-3-one + Oxygen <=> 3-(Methylthio)propanoate + Formate + CO (R07363, EC 1.13.11.53). Catalysed by 1,2-dihydroxy-3-keto-5-methylthiopentene dioxygenase: NCAS0F00990.
  L-Homocysteine => L-Methionine. S-Methyl-L-methionine + L-Homocysteine <=> 2 L-Methionine (R11063, EC 2.1.1.10). Catalysed by homocysteine S-methyltransferase: NCAS0D04940 (NCAS_0D04940).
  L-Homoserine => O-Acetyl-L-homoserine. Acetyl-CoA + L-Homoserine <=> CoA + O-Acetyl-L-homoserine (R01776, EC 2.3.1.31). Catalysed by homoserine O-acetyltransferase/O-succinyltransferase: NCAS0A00540.
  O-Acetyl-L-homoserine => L-Homocysteine. O-Acetyl-L-homoserine + Thiosulfate + Thioredoxin + H+ <=> L-Homocysteine + Sulfite + Thioredoxin disulfide + Acetate (R02026). Catalysed by cystathionine gamma-synthase: NCAS0A06270.
  O-Acetyl-L-homoserine => L-Cystathionine. O-Acetyl-L-homoserine + L-Cysteine <=> L-Cystathionine + Acetate (R03217, EC 2.5.1.48). Catalysed by cystathionine gamma-synthase: NCAS0A06270.
  O-Succinyl-L-homoserine => 2-Oxobutanoate. O-Succinyl-L-homoserine + H2O <=> 2-Oxobutanoate + Succinate + Ammonia (R00999, EC 2.5.1.48). Catalysed by cystathionine gamma-synthase: NCAS0A06270.
  2-Oxobutanoate <=> (S)-2-Aminobutanoate. (S)-2-Aminobutanoate + 2-Oxoglutarate <=> 2-Oxobutanoate + L-Glutamate (R10991, EC 2.6.1.42). Catalysed by branched-chain amino acid aminotransferase: NCAS0J02240 (NCAS_0J02240).
  (S)-2-Aminobutanoate => gamma-L-Glutamyl-L-2-aminobutyrate. ATP + L-Glutamate + (S)-2-Aminobutanoate <=> ADP + Orthophosphate + gamma-L-Glutamyl-L-2-aminobutyrate (R10993, EC 6.3.2.2). Catalysed by glutamate---cysteine ligase catalytic subunit: NCAS0B07730 (NCAS_0B07730).
  gamma-L-Glutamyl-L-2-aminobutyrate => Ophthalmate. ATP + gamma-L-Glutamyl-L-2-aminobutyrate + Glycine <=> ADP + Orthophosphate + Ophthalmate (R10994, EC 6.3.2.3). Catalysed by glutathione synthase: NCAS0I00440 (NCAS_0I00440).
  O-Succinyl-L-homoserine => L-Homocysteine. O-Succinyl-L-homoserine + Hydrogen sulfide <=> L-Homocysteine + Succinate (R01288, EC 2.5.1.48). Catalysed by cystathionine gamma-synthase: NCAS0A06270.
  L-Cysteine <=> Pyruvate. L-Cysteine + H2O <=> Hydrogen sulfide + Pyruvate + Ammonia (R00782, EC 4.4.1.1). Catalysed by cystathionine gamma-lyase: NCAS0F01520.
  3-Sulfino-L-alanine => 3-Sulfinylpyruvate. 3-Sulfino-L-alanine + 2-Oxoglutarate <=> 3-Sulfinylpyruvate + L-Glutamate (R02619, EC 2.6.1.1). Catalysed by aspartate aminotransferase, cytoplasmic: NCAS0A04170 (NCAS_0A04170); aspartate aminotransferase, mitochondrial: NCAS0A05730 (NCAS_0A05730).
  Mercaptopyruvate => Pyruvate. Mercaptopyruvate + Thioredoxin <=> Hydrogen sulfide + Pyruvate + Thioredoxin disulfide (R03105, EC 2.8.1.2). Catalysed by thiosulfate/3-mercaptopyruvate sulfurtransferase: NCAS0B01200 (NCAS_0B01200).
  L-Cysteine <=> Mercaptopyruvate. L-Cysteine + 2-Oxoglutarate <=> Mercaptopyruvate + Glutamate (R00896, EC 2.6.1.1). Catalysed by aspartate aminotransferase, cytoplasmic: NCAS0A04170; aspartate aminotransferase, mitochondrial: NCAS0A05730.
  L-Cysteate <=> 3-Sulfopyruvate. L-Cysteate + 2-Oxoglutarate <=> 3-Sulfopyruvate + L-Glutamate (R02433, EC 2.6.1.1). Catalysed by aspartate aminotransferase, cytoplasmic: NCAS0A04170; aspartate aminotransferase, mitochondrial: NCAS0A05730.
  L-Cystine => Thiocysteine. L-Cystine + H2O <=> Pyruvate + Ammonia + Thiocysteine (R02408, EC 4.4.1.1). Catalysed by cystathionine gamma-lyase: NCAS0F01520.
  L-Serine => Dehydroalanine. L-Serine <=> Dehydroalanine + H2O (R00590, EC 4.3.1.17). Catalysed by L-serine/L-threonine ammonia-lyase: NCAS0A15330 (NCAS_0A15330), NCAS0B09130 (NCAS_0B09130).
  O-Phospho-L-serine <=> 3-Phosphonooxypyruvate. O-Phospho-L-serine + 2-Oxoglutarate <=> 3-Phosphonooxypyruvate + L-Glutamate (R04173, EC 2.6.1.52). Catalysed by phosphoserine aminotransferase: NCAS0F00420 (NCAS_0F00420).
  3-Phosphonooxypyruvate <=> 3-Phospho-D-glycerate. 3-Phospho-D-glycerate + NAD+ <=> 3-Phosphonooxypyruvate + NADH + H+ (R01513, EC 1.1.1.95). Catalysed by D-3-phosphoglycerate dehydrogenase / 2-oxoglutarate reductase: NCAS0A13680 (NCAS_0A13680), NCAS0E03480 (NCAS_0E03480).
  O-Phospho-L-serine => L-Cysteine. O-Phospho-L-serine + Hydrogen sulfide <=> L-Cysteine + Orthophosphate (R07274, EC 2.5.1.47). Catalysed by cysteine synthase: NCAS0A05220.
  L-Methionine S-oxide => L-Methionine. L-Methionine + Thioredoxin disulfide + H2O <=> L-Methionine S-oxide + Thioredoxin (R02025, EC 1.8.4.14). Catalysed by L-methionine (R)-S-oxide reductase: NCAS0H03260 (NCAS_0H03260).
  (2R)-3-Sulfolactate <=> 3-Sulfopyruvate. (2R)-3-Sulfolactate + NAD+ <=> 3-Sulfopyruvate + NADH + H+ (R07136, EC 1.1.1.37). Catalysed by malate dehydrogenase: NCAS0A04020 (NCAS_0A04020), NCAS0C04560 (NCAS_0C04560), NCAS0H03320 (NCAS_0H03320).

Other genes on the map:
  NCAS0E00670 (NCAS_0E00670): bifunctional 2-aminoadipate transaminase/aromatic-amino-acid:2-oxoglutarate transaminase [K00838; EC 2.6.1.57, 2.6.1.39, 2.6.1.27, 2.6.1.5]

Compounds on the reference map, across all species:
S-Adenosyl-L-methionine; S-Adenosyl-L-homocysteine; Pyruvate; L-Alanine; L-Aspartate; Glutathione; Sulfate; L-Serine; L-Methionine; Sulfite; L-Cysteine; 2-Oxobutanoate; L-Homocysteine; 5'-Methylthioadenosine; 3-Phospho-D-glycerate; L-Homoserine; Hydrogen sulfide; Methanethiol; L-Aspartate 4-semialdehyde; L-Cystine; L-Cysteate; 3-Sulfino-L-alanine; D-Cysteine; Mercaptopyruvate; O-Acetyl-L-serine; O-Phospho-L-serine; O-Acetyl-L-homoserine; O-Succinyl-L-homoserine; S-Adenosylmethioninamine; 4-Methylthio-2-oxobutanoic acid; 1-Aminocyclopropane-1-carboxylate; L-Homocystine; Thiocysteine; Dehydroalanine; L-Cystathionine; (S)-2-Aminobutanoate; L-Methionine S-oxide; 4-Phospho-L-aspartate; 5-Methylthio-D-ribose; N-Formylmethionine; 3-Phosphonooxypyruvate; S-Inosyl-L-homocysteine; S-Ribosyl-L-homocysteine; S-Methyl-5-thio-D-ribose 1-phosphate; S-Methyl-5-thio-D-ribulose 1-phosphate; Nicotianamine; Aminoacyl-L-methionine; S-Glutathionyl-L-cysteine; 3-Sulfinylpyruvate; 3-Sulfopyruvate; 3-Mercaptolactate; S-Sulfo-L-cysteine; Ethylene; 3-(Methylthio)propanoate; Sulfur dioxide; 1-Deoxy-D-xylulose 5-phosphate; HSO3-; (S)-3-Sulfolactate; (2R)-3-Sulfolactate; 1,2-Dihydroxy-5-(methylthio)pent-1-en-3-one; 2,3-Diketo-5-methylthiopentyl-1-phosphate; 2-Hydroxy-3-keto-5-methylthiopentenyl-1-phosphate; N-Acyl-L-homoserine lactone; 5'-S-Methyl-5'-thioinosine; gamma-L-Glutamyl-L-2-aminobutyrate; Ophthalmate; S-Methyl-1-thio-D-xylulose 5-phosphate

Modules complete in this genome:
  Methionine salvage pathway (M00034)
  Cysteine biosynthesis, homocysteine + serine => cysteine (M00338)

Related pathways:
  Glycolysis / Gluconeogenesis; Alanine, aspartate and glutamate metabolism; Glycine, serine and threonine metabolism; Valine, leucine and isoleucine biosynthesis; Taurine and hypotaurine metabolism; Glutathione metabolism; Pyruvate metabolism; Propanoate metabolism; Pantothenate and CoA biosynthesis; Terpenoid backbone biosynthesis; Sulfur metabolism
